Organism: Salibacterium halotolerans. Proteins placed by automatic annotation (unreviewed entries).

Sub-pathway: 5-phospho-alpha-D-ribose 1-diphosphate from D-ribose 5-phosphate (route I)
Step 1 of 1: ribose-phosphate diphosphokinase (EC 2.7.6.1). Genes: prs (SAMN05518683_12135, A0A1I5WMI3)
  D-ribose 5-phosphate + ATP = 5-phospho-alpha-D-ribose 1-diphosphate + AMP + H(+) [RHEA:15609]

Not placed at a step:
Member: phosphopentomutase (EC 5.4.2.7). Genes: deoB (SAMN05518683_103270, A0A1I5NTJ2)
  alpha-D-ribose 1-phosphate = D-ribose 5-phosphate [RHEA:18793]
  2-deoxy-alpha-D-ribose 1-phosphate = 2-deoxy-D-ribose 5-phosphate [RHEA:27658]
Member: phosphopentomutase (EC 5.4.2.7). Genes: deoB (SAMN05518683_106126, A0A1I5R303)
  2-deoxy-alpha-D-ribose 1-phosphate = 2-deoxy-D-ribose 5-phosphate [RHEA:27658]
  alpha-D-ribose 1-phosphate = D-ribose 5-phosphate [RHEA:18793]

Pathway: 5-phospho-alpha-D-ribose 1-diphosphate biosynthesis (metabolic intermediate biosynthesis) in Salibacterium halotolerans.
